# Protein translocation > nucleus > nucleocytoplasmic transport > nuclear pore complex (NPC) > central subcomplex > nucleoporin (NUP54)

Organism: Davidia involucrata
Source: MapMan bin assignment (PLAZA 5.0)

Genes assigned to this bin (1):
- Dinv14825

Identifier: 23.5.1.1.6.4
Parent bin: Protein translocation > nucleus > nucleocytoplasmic transport > nuclear pore complex (NPC) > central subcomplex
